A KEGG organism pathway
Organism: Sinocyclocheilus grahami (golden-line barbel) (Eukaryotes > Animals > Fishes > Cypriniformes)
Derived from the reference map by orthology, which does not show that the pathway is active here.

Interactions and regulation (reference wiring, genes placed by orthology)
- tgfb1b group (tgfb1b, tgfb1a, tgfb2, tgfb5, tgfb3, 107551248 [TGFB1], 107573058 [TGFB1], 107559262 [TGFB2], 107598937 [TGFB2]) activates tgfbr1a group (tgfbr1a, tgfbr2a, 107561948 [TGFBR1], 107566165 [TGFBR1], 107589809 [TGFBR1], 107551196 [TGFBR2], 107555932 [TGFBR2], 107596078 [TGFBR2], 107600517 [TGFBR2]).
- tgfbr1a group activates smad3a/107553101 [SMAD3]/107583760 [SMAD3].
- ADP activates stk11.
- stk11 activates prkaa2 group (prkaa2, prkab1b, prkag1, prkag3b, 107587403 [PRKAA], 107597029 [PRKAA], 107597807 [PRKAA], 107567443 [PRKAB], 107593029 [PRKAG]) and foxo6a/107588742 [FOXO1] by phosphorylation.
- prkaa2 group activates foxo6a/107588742 [FOXO1] by phosphorylation.
- AMP activates stk11.
- smad10b group (smad10b, smad4a, 107550085 [SMAD4], 107557579 [SMAD4], 107563920 [SMAD4], 107570722 [SMAD4], 107594567 [SMAD4], 107597968 [SMAD4]) activates smad3a/107553101 [SMAD3]/107583760 [SMAD3].
- mapk10 group (mapk10, mapk8b, mapk8a, 107548633 [JNK], 107566214 [JNK], 107584639 [JNK], 107590058 [JNK]) activates foxo6a/107588742 [FOXO1] by phosphorylation.
- 107582859 [NLK] group (107582859 [NLK], 107588115 [NLK], 107590844 [NLK], 107592924 [NLK]) inhibits foxo6a/107588742 [FOXO1] by phosphorylation.
- igf1/107590124 [IGF1]/107598996 [IGF1] activates igf1rb/107583745 [IGF1R]/107596941 [IGF1R].
- igf1rb/107583745 [IGF1R]/107596941 [IGF1R] activates irs4b.
- irs4b activates pik3cb group (pik3cb, pik3ca, pik3cd, pik3r3a, pik3r3b, pik3r1, 107551780 [PIK3CA_B_D], 107571432 [PIK3CA_B_D], 107571564 [PIK3CA_B_D], 107598784 [PIK3CA_B_D], 107550618 [PIK3R1_2_3], 107556985 [PIK3R1_2_3], 107586063 [PIK3R1_2_3], 107600587 [PIK3R1_2_3]).
- pik3cb group activates Phosphatidylinositol-3,4,5-trisphosphate.
- Phosphatidylinositol-3,4,5-trisphosphate activates pdpk1b/pdpk1a/107579591 [PDPK1].
- pdpk1b/pdpk1a/107579591 [PDPK1] activates chuk/ikbkb/107559325 [IKBKA], akt2 group (akt2, akt1, akt2l, akt3, akt3b, 107550532 [AKT], 107565462 [AKT], 107572728 [AKT], 107572734 [AKT], 107585271 [AKT], 107598536 [AKT]) and sgk1 group (sgk1, sgk2a, sgk3, 107549055 [SGK1], 107578381 [SGK1], 107578731 [SGK1], 107595908 [SGK1], 107564803 [SGK2], 107590197 [SGK3]) by phosphorylation.
- sgk1 group inhibits foxo6a/107588742 [FOXO1] by phosphorylation.
- akt2 group activates chuk/ikbkb/107559325 [IKBKA] by phosphorylation.
- akt2 group inhibits foxo6a/107588742 [FOXO1] by phosphorylation.
- chuk/ikbkb/107559325 [IKBKA] inhibits foxo6a/107588742 [FOXO1] by phosphorylation.
- chuk/ikbkb/107559325 [IKBKA] inhibits ptena group (ptena, ptenb, 107553508 [PTEN], 107594163 [PTEN]).
- ptena group inhibits Phosphatidylinositol-3,4,5-trisphosphate by dephosphorylation.
- ins group (ins, 107554113 [INS], 107561280 [INS], 107599231 [INS], 107600181 [INS]) activates insra group (insra, 107558844 [INSR], 107586934 [INSR], 107593049 [INSR]).
- insra group activates irs4b.
- setd7 inhibits foxo6a/107588742 [FOXO1] by methylation.
- L-Glutamate activates grm1b group (grm1b, grm1a, 107586570 [GRM1], 107602522 [GRM1]).
- grm1b group binds homer3 group (homer3, homer1b, homer3b, homer2, 107569981 [HOMER], 107570957 [HOMER], 107574099 [HOMER], 107587538 [HOMER], 107596280 [HOMER], 107602785 [HOMER]) and agap2/107599465 [AGAP2].
- homer3 group indirectly activates pik3cb group.
- agap2/107599465 [AGAP2] indirectly activates pik3cb group.
- il6/107570916 [IL6] indirectly activates stat3/107567623 [STAT3].
- stat3/107567623 [STAT3] activates foxo6a/107588742 [FOXO1].
- il10/107590185 [IL10] indirectly activates stat3/107567623 [STAT3].
- csnk1e/107554045 [CSNK1E] activates foxo6a/107588742 [FOXO1] by phosphorylation.
- mapk14a group (mapk14a, mapk12a, mapk13, 107551519 [P38], 107555985 [P38], 107559857 [P38], 107570980 [P38], 107579544 [P38], 107579565 [P38], 107583837 [P38], 107583896 [P38], 107583972 [P38], 107591834 [P38], 107592575 [P38]) activates foxo6a/107588742 [FOXO1] by phosphorylation.
- 107562245 [CDK2]/107570445 [CDK2] inhibits foxo6a/107588742 [FOXO1] by phosphorylation.
- prmt1/107554075 [PRMT1] activates foxo6a/107588742 [FOXO1] by methylation.
- usp7/107568401 [USP7] inhibits foxo6a/107588742 [FOXO1].
- foxo6a/107588742 [FOXO1] induces expression of ccnb3 group (ccnb3, 107572396 [CCNB1], 107595993 [CCNB1], 107596009 [CCNB1], 107600589 [CCNB1], 107572729 [CCNB2], 107586027 [CCNB2], 107595094 [CCNB2], 107595096 [CCNB2], 107562798 [CCNB3]), ccnd2a group (ccnd2a, 107584710 [CCND1], 107594473 [CCND1], 107551158 [CCND2], 107563982 [CCND2], 107572660 [CCND2], 107579638 [CCND2], 107583977 [CCND2]), ccng2/107584590 [CCNG2], cdkn2/107598259 [CDKN2B], cdkn2d/107573979 [CDKN2D], 107562144 [CDKN1A] group (107562144 [CDKN1A], 107569753 [CDKN1A], 107572358 [CDKN1A], 107601015 [CDKN1A]), cdkn1bb group (cdkn1bb, cdkn1ba, 107558598 [CDKN1B], 107590325 [CDKN1B]), rbl2/107570020 [RBL2], plk1 group (plk1, plk2, 107590713 [PLK1], 107588929 [PLK2], 107599807 [PLK2], 107602251 [PLK2], 107557223 [PLK3], 107563563 [PLK3], 107561682 [PLK4], 107586821 [PLK4]), gadd45aa group (gadd45aa, gadd45ab, gadd45bb, gadd45ba, 107553537 [GADD45], 107564442 [GADD45], 107578769 [GADD45], 107589289 [GADD45], 107591447 [GADD45], 107591738 [GADD45], 107600042 [GADD45], 107602833 [GADD45]), 107581522 [TNFSF6]/107597819 [TNFSF6], 107576888 [BCL2L11]/107585413 [BCL2L11], tnfsf10l4/107586812 [TNFSF10]/107590350 [TNFSF10], bcl6aa/107579961 [BCL6], 107553688 [BNIP3]/107582186 [BNIP3]/107594543 [BNIP3], atg12, gabarapl2 group (gabarapl2, gabarapb, gabarapa, 107549485 [GABARAP], 107552995 [GABARAP], 107560072 [GABARAP], 107592288 [GABARAP], 107598403 [GABARAP]), cat/107573156 [katE]/107577507 [katE], sod2, atm, pck1/107560258 [pckA]/107589937 [pckA], g6pc3 group (g6pc3, g6pc1b, g6pc1a.1, 107554093 [G6PC], 107557356 [G6PC], 107576913 [G6PC]), il7r/107548123 [IL7R], 107588070 [KLF2], s1pr4 group (s1pr4, 107588065 [S1PR1], 107592715 [S1PR1], 107549389 [S1PR4]), rag1/107564618 [RAG1]/107564622 [RAG2] and fbxo25 group (fbxo25, 107593637 [FBXO25_32], 107593986 [FBXO25_32], 107595486 [FBXO25_32]).
- egf/107569836 [EGF] activates 107554803 [EGFR]/107566457 [EGFR]/107599721 [EGFR].
- 107554803 [EGFR]/107566457 [EGFR]/107599721 [EGFR] activates grb2a group (grb2a, 107573530 [GRB2], 107583254 [GRB2], 107602286 [GRB2]).
- grb2a group activates 107553213 [SOS] group (107553213 [SOS], 107562482 [SOS], 107571995 [SOS], 107602966 [SOS]).
- 107553213 [SOS] group activates 107558311 [HRAS] group (107558311 [HRAS], 107562835 [HRAS], 107596435 [HRAS], 107600445 [HRAS], 107549277 [KRAS], 107560753 [KRAS], 107567516 [KRAS], 107595236 [KRAS], 107566814 [NRAS], 107598969 [NRAS]).
- 107558311 [HRAS] group activates braf group (braf, raf1a, raf1b, 107560707 [BRAF], 107571214 [RAF1], 107592338 [ARAF], 107595004 [ARAF]).
- braf group activates map2k2a group (map2k2a, 107583767 [MAP2K1], 107596971 [MAP2K1], 107552672 [MAP2K2], 107575785 [MAP2K2], 107596877 [MAP2K2]) by phosphorylation.
- map2k2a group activates 107567791 [ERK] group (107567791 [ERK], 107590568 [ERK], 107599134 [ERK], 107599610 [ERK]) by phosphorylation.
- 107567791 [ERK] group inhibits foxo6a/107588742 [FOXO1] by phosphorylation.

Genes
- 107551780: phosphatidylinositol 4,5-bisphosphate 3-kinase catalytic subunit alpha isoform-like [K00922; EC 2.7.1.153]
- pik3cb (107567258): phosphatidylinositol 4,5-bisphosphate 3-kinase catalytic subunit beta isoform-like isoform X1 [K00922; EC 2.7.1.153]
- 107571432: phosphatidylinositol 4,5-bisphosphate 3-kinase catalytic subunit alpha isoform-like [K00922; EC 2.7.1.153]
- 107571564: phosphatidylinositol 4,5-bisphosphate 3-kinase catalytic subunit delta isoform-like [K00922; EC 2.7.1.153]
- pik3ca (107574159): phosphatidylinositol 4,5-bisphosphate 3-kinase catalytic subunit alpha isoform [K00922; EC 2.7.1.153]
- pik3cd (107586517): phosphatidylinositol 4,5-bisphosphate 3-kinase catalytic subunit delta isoform [K00922; EC 2.7.1.153]
- 107598784: phosphatidylinositol 4,5-bisphosphate 3-kinase catalytic subunit beta isoform-like isoform X1 [K00922; EC 2.7.1.153]
- 107554093: glucose-6-phosphatase-like [K01084; EC 3.1.3.9]
- 107557356: glucose-6-phosphatase-like [K01084; EC 3.1.3.9]
- g6pc3 (107562003): glucose-6-phosphatase 3 [K01084; EC 3.1.3.9]
- 107576913: glucose-6-phosphatase-like [K01084; EC 3.1.3.9]
- g6pc1b (107582985): glucose-6-phosphatase-like [K01084; EC 3.1.3.9]
- g6pc1a.1 (107598610): glucose-6-phosphatase-like [K01084; EC 3.1.3.9]
- 107553508: phosphatidylinositol 3,4,5-trisphosphate 3-phosphatase and dual-specificity protein phosphatase PTEN-like isoform X1 [K01110; EC 3.1.3.16, 3.1.3.48, 3.1.3.67]
- ptena (107583549): phosphatidylinositol 3,4,5-trisphosphate 3-phosphatase and dual-specificity protein phosphatase PTEN-like isoform X1 [K01110; EC 3.1.3.16, 3.1.3.48, 3.1.3.67]
- ptenb (107584135): phosphatidylinositol 3,4,5-trisphosphate 3-phosphatase and dual-specificity protein phosphatase PTEN isoform X1 [K01110; EC 3.1.3.16, 3.1.3.48, 3.1.3.67]
- 107594163: phosphatidylinositol 3,4,5-trisphosphate 3-phosphatase and dual-specificity protein phosphatase PTEN-like isoform X1 [K01110; EC 3.1.3.16, 3.1.3.48, 3.1.3.67]
- 107560258: phosphoenolpyruvate carboxykinase, cytosolic [GTP]-like isoform X1 [K01596; EC 4.1.1.32]
- pck1 (107564839): phosphoenolpyruvate carboxykinase, cytosolic [GTP]-like [K01596; EC 4.1.1.32]
- 107589937: phosphoenolpyruvate carboxykinase, cytosolic [GTP]-like [K01596; EC 4.1.1.32]
- 107562245: cyclin-dependent kinase 2-like [K02206; EC 2.7.11.22]
- 107570445: cyclin-dependent kinase 2 isoform X1 [K02206; EC 2.7.11.22]
- 107550618: phosphoinositide-3-kinase regulatory subunit alpha/beta/delta [K02649]
- 107556985: phosphoinositide-3-kinase regulatory subunit alpha/beta/delta [K02649]
- 107586063: phosphoinositide-3-kinase regulatory subunit alpha/beta/delta [K02649]
- pik3r3a (107593753): phosphoinositide-3-kinase regulatory subunit alpha/beta/delta [K02649]
- pik3r3b (107594617): phosphoinositide-3-kinase regulatory subunit alpha/beta/delta [K02649]
- pik3r1 (107595995): phosphoinositide-3-kinase regulatory subunit alpha/beta/delta [K02649]
- 107600587: phosphoinositide-3-kinase regulatory subunit alpha/beta/delta [K02649]
- 107558311: GTPase HRas-like [K02833]
- 107562835: GTPase HRas-like isoform X1 [K02833]
- 107596435: GTPase HRas isoform X1 [K02833]
- 107600445: GTPase HRas-like [K02833]
- 107553213: son of sevenless [K03099]
- 107562482: son of sevenless [K03099]
- 107571995: son of sevenless [K03099]
- 107602966: son of sevenless [K03099]
- cat (107560000): catalase [K03781; EC 1.11.1.6]
- 107573156: catalase-like [K03781; EC 1.11.1.6]
- 107577507: catalase-like [K03781; EC 1.11.1.6]
- 107548167: S-phase kinase-associated protein 2-like isoform X1 [K03875]
- 107551629: S-phase kinase-associated protein 2-like isoform X1 [K03875]
- 107588065: sphingosine 1-phosphate receptor 1-like isoform X1 [K04288]
- 107592715: sphingosine 1-phosphate receptor 1 [K04288]
- 107549389: sphingosine 1-phosphate receptor 4-like [K04293]
- s1pr4 (107566363): sphingosine 1-phosphate receptor 4-like [K04293]
- 107569836: pro-epidermal growth factor-like [K04357]
- egf (107602591): pro-epidermal growth factor-like [K04357]
- 107554803: epidermal growth factor receptor-like isoform X1 [K04361; EC 2.7.10.1]
- 107566457: epidermal growth factor receptor-like [K04361; EC 2.7.10.1]
- 107599721: epidermal growth factor receptor-like [K04361; EC 2.7.10.1]
- grb2a (107561023): growth factor receptor-bound protein 2 [K04364]
- 107573530: growth factor receptor-bound protein 2 [K04364]
- 107583254: growth factor receptor-bound protein 2 [K04364]
- 107602286: growth factor receptor-bound protein 2 [K04364]
- 107560707: serine/threonine-protein kinase B-raf-like [K04365; EC 2.7.11.1]
- braf (107594271): serine/threonine-protein kinase B-raf isoform X1 [K04365; EC 2.7.11.1]
- raf1a (107555780): RAF proto-oncogene serine/threonine-protein kinase-like [K04366; EC 2.7.11.1]
- raf1b (107564278): RAF proto-oncogene serine/threonine-protein kinase [K04366; EC 2.7.11.1]
- 107571214: RAF proto-oncogene serine/threonine-protein kinase-like isoform X1 [K04366; EC 2.7.11.1]
- 107583767: dual specificity mitogen-activated protein kinase kinase 1-like [K04368; EC 2.7.12.2]
- 107596971: dual specificity mitogen-activated protein kinase kinase 1 [K04368; EC 2.7.12.2]
- 107552672: dual specificity mitogen-activated protein kinase kinase 2-like [K04369; EC 2.7.12.2]
- 107575785: dual specificity mitogen-activated protein kinase kinase 2-like [K04369; EC 2.7.12.2]
- map2k2a (107586388): dual specificity mitogen-activated protein kinase kinase 2 [K04369; EC 2.7.12.2]
- 107596877: dual specificity mitogen-activated protein kinase kinase 2-like [K04369; EC 2.7.12.2]
- 107567791: mitogen-activated protein kinase 1-like [K04371; EC 2.7.11.24]
- 107590568: mitogen-activated protein kinase 1-like [K04371; EC 2.7.11.24]
- 107599134: mitogen-activated protein kinase 1-like [K04371; EC 2.7.11.24]
- 107599610: mitogen-activated protein kinase 1 [K04371; EC 2.7.11.24]
- 107551196: TGF-beta receptor type-2-like [K04388; EC 2.7.11.30]
- 107555932: TGF-beta receptor type-2-like [K04388; EC 2.7.11.30]
- tgfbr2a (107569139): TGF-beta receptor type-2-like [K04388; EC 2.7.11.30]
- 107596078: TGF-beta receptor type-2-like isoform X1 [K04388; EC 2.7.11.30]
- 107600517: TGF-beta receptor type-2-like isoform X1 [K04388; EC 2.7.11.30]
- 107581522: tumor necrosis factor ligand superfamily member 6-like [K04389]
- 107597819: tumor necrosis factor ligand superfamily member 6-like [K04389]
- gadd45aa (107551712): growth arrest and DNA damage-inducible protein GADD45 alpha-like [K04402]
- 107553537: growth arrest and DNA damage-inducible protein GADD45 beta-like [K04402]
- gadd45ab (107555372): growth arrest and DNA damage-inducible protein GADD45 alpha-like [K04402]
- gadd45bb (107559165): growth arrest and DNA damage-inducible protein GADD45 beta-like [K04402]
- 107564442: growth arrest and DNA damage-inducible protein GADD45 alpha-like [K04402]
- 107578769: growth arrest and DNA damage-inducible protein GADD45 alpha-like [K04402]
- 107589289: growth arrest and DNA damage-inducible protein GADD45 gamma-like [K04402]
- 107591447: growth arrest and DNA damage-inducible protein GADD45 beta-like [K04402]
- 107591738: growth arrest and DNA damage-inducible protein GADD45 gamma-like [K04402]
- gadd45ba (107597151): growth arrest and DNA damage-inducible protein GADD45 beta-like [K04402]
- 107600042: growth arrest and DNA damage-inducible protein GADD45 gamma-like [K04402]
- 107602833: growth arrest and DNA damage-inducible protein GADD45 gamma-like [K04402]
- 107548633: mitogen-activated protein kinase 8B isoform X1 [K04440; EC 2.7.11.24]
- mapk10 (107565387): mitogen-activated protein kinase 10 isoform X1 [K04440; EC 2.7.11.24]
- 107566214: mitogen-activated protein kinase 9-like isoform X1 [K04440; EC 2.7.11.24]
- mapk8b (107571265): mitogen-activated protein kinase 8 isoform X1 [K04440; EC 2.7.11.24]
- 107584639: mitogen-activated protein kinase 10-like [K04440; EC 2.7.11.24]
- mapk8a (107588610): mitogen-activated protein kinase 8B isoform X1 [K04440; EC 2.7.11.24]
- 107590058: mitogen-activated protein kinase 9-like [K04440; EC 2.7.11.24]
- mapk14a (107549963): mitogen-activated protein kinase 14A isoform X1 [K04441; EC 2.7.11.24]
- 107551519: mitogen-activated protein kinase 14-like [K04441; EC 2.7.11.24]
- mapk12a (107553980): mitogen-activated protein kinase 12 [K04441; EC 2.7.11.24]
- 107555985: mitogen-activated protein kinase 14B-like [K04441; EC 2.7.11.24]
- 107559857: mitogen-activated protein kinase 14A-like isoform X1 [K04441; EC 2.7.11.24]
- 107570980: mitogen-activated protein kinase 13-like isoform X1 [K04441; EC 2.7.11.24]
- 107579544: mitogen-activated protein kinase 12-like [K04441; EC 2.7.11.24]
- 107579565: mitogen-activated protein kinase 11-like [K04441; EC 2.7.11.24]
- 107583837: mitogen-activated protein kinase 12-like [K04441; EC 2.7.11.24]
- 107583896: mitogen-activated protein kinase 12-like [K04441; EC 2.7.11.24]
- 107583972: mitogen-activated protein kinase 11-like [K04441; EC 2.7.11.24]
- 107591834: mitogen-activated protein kinase 14A-like isoform X1 [K04441; EC 2.7.11.24]
- 107592575: mitogen-activated protein kinase 14B-like [K04441; EC 2.7.11.24]
- mapk13 (107598961): mitogen-activated protein kinase 13-like [K04441; EC 2.7.11.24]
- 107550532: RAC-alpha serine/threonine-protein kinase-like [K04456; EC 2.7.11.1]
- akt2 (107557843): RAC-beta serine/threonine-protein kinase-like [K04456; EC 2.7.11.1]
- akt1 (107564028): RAC-alpha serine/threonine-protein kinase [K04456; EC 2.7.11.1]
- 107565462: RAC-alpha serine/threonine-protein kinase [K04456; EC 2.7.11.1]
- akt2l (107565536): RAC-beta serine/threonine-protein kinase-like [K04456; EC 2.7.11.1]
- 107572728: RAC-beta serine/threonine-protein kinase [K04456; EC 2.7.11.1]
- 107572734: RAC-alpha serine/threonine-protein kinase-like [K04456; EC 2.7.11.1]
- 107585271: RAC-gamma serine/threonine-protein kinase-like [K04456; EC 2.7.11.1]
- akt3 (107587842): RAC-gamma serine/threonine-protein kinase [K04456; EC 2.7.11.1]
- akt3b (107594289): RAC-gamma serine/threonine-protein kinase-like [K04456; EC 2.7.11.1]
- 107598536: RAC-alpha serine/threonine-protein kinase-like [K04456; EC 2.7.11.1]
- 107559325: inhibitor of nuclear factor kappa-B kinase subunit alpha [K04467; EC 2.7.11.10]
- chuk (107601877): inhibitor of nuclear factor kappa-B kinase subunit alpha-like [K04467; EC 2.7.11.10]
- 107582859: serine/threonine-protein kinase NLK2-like [K04468; EC 2.7.11.24]
- 107588115: serine/threonine-protein kinase NLK-like [K04468; EC 2.7.11.24]
- 107590844: serine/threonine-protein kinase NLK2-like [K04468; EC 2.7.11.24]
- 107592924: serine/threonine-protein kinase NLK [K04468; EC 2.7.11.24]
- 107553628: CREB-binding protein-like [K04498; EC 2.3.1.48]
- 107554018: histone acetyltransferase p300-like [K04498; EC 2.3.1.48]
- 107566050: CREB-binding protein-like [K04498; EC 2.3.1.48]
- crebbpa (107566670): CREB-binding protein-like isoform X1 [K04498; EC 2.3.1.48]
- 107583302: histone acetyltransferase p300-like [K04498; EC 2.3.1.48]
- 107584175: histone acetyltransferase p300-like [K04498; EC 2.3.1.48]
- 107601576: CREB-binding protein-like [K04498; EC 2.3.1.48]
- 107602282: histone acetyltransferase p300-like [K04498; EC 2.3.1.48]
- smad10b (107549232): mothers against decapentaplegic homolog 4 [K04501]
- 107550085: mothers against decapentaplegic homolog 4 [K04501]
- 107557579: mothers against decapentaplegic homolog 4 [K04501]
- smad4a (107559658): mothers against decapentaplegic homolog 4 [K04501]
- 107563920: mothers against decapentaplegic homolog 4 [K04501]
- 107570722: mothers against decapentaplegic homolog 4 [K04501]
- 107594567: mothers against decapentaplegic homolog 4 [K04501]
- 107597968: mothers against decapentaplegic homolog 4 [K04501]
- 107584710: G1/S-specific cyclin-D1 [K04503]
- 107594473: G1/S-specific cyclin-D1 [K04503]
- 107554113: insulin-like [K04526]
- 107561280: insulin-like [K04526]
- ins (107596207): insulin [K04526]
- 107599231: insulin-like [K04526]
- 107600181: insulin-like [K04526]
- 107558844: insulin receptor-like [K04527; EC 2.7.10.1]
- 107586934: insulin receptor-like [K04527; EC 2.7.10.1]
- insra (107591352): insulin receptor-like [K04527; EC 2.7.10.1]
- 107593049: insulin receptor-like [K04527; EC 2.7.10.1]
- sod2 (107601573): superoxide dismutase [Mn], mitochondrial [K04564; EC 1.15.1.1]
- 107586570: metabotropic glutamate receptor 1-like isoform X1 [K04603]
- grm1b (107594062): metabotropic glutamate receptor 1 [K04603]
- grm1a (107601209): metabotropic glutamate receptor 1 isoform X1 [K04603]
- 107602522: metabotropic glutamate receptor 1-like [K04603]
- 107561948: TGF-beta receptor type-1-like [K04674; EC 2.7.11.30]
- 107566165: TGF-beta receptor type-1-like [K04674; EC 2.7.11.30]
- tgfbr1a (107585257): TGF-beta receptor type-1-like [K04674; EC 2.7.11.30]
- 107589809: TGF-beta receptor type-1-like [K04674; EC 2.7.11.30]
- cdkn2 (107595098): cyclin-dependent kinase inhibitor 2A-like [K04685]
- 107598259: cyclin-dependent kinase 4 inhibitor B-like [K04685]
- stat3 (107560746): signal transducer and activator of transcription 3 [K04692]
- 107567623: signal transducer and activator of transcription 3 [K04692]
- tnfsf10l4 (107565437): tumor necrosis factor ligand superfamily member 15-like [K04721]
- 107586812: tumor necrosis factor ligand superfamily member 10-like [K04721]
- 107590350: tumor necrosis factor ligand superfamily member 10-like [K04721]
- atm (107562809): serine-protein kinase ATM [K04728; EC 2.7.11.1]
- 107548123: interleukin-7 receptor subunit alpha-like [K05072]
- il7r (107551607): interleukin-7 receptor subunit alpha-like isoform X1 [K05072]
- 107583745: insulin-like growth factor 1 receptor isoform X1 [K05087; EC 2.7.10.1]
- igf1rb (107594738): insulin-like growth factor 1 receptor [K05087; EC 2.7.10.1]
- 107596941: insulin-like growth factor 1 receptor isoform X1 [K05087; EC 2.7.10.1]
- 107570916: interleukin-6-like [K05405]
- il6 (107571360): interleukin-6-like [K05405]
- il10 (107555708): interleukin-10-like [K05443]
- 107590185: interleukin-10-like [K05443]
- igf1 (107587753): insulin-like growth factor I [K05459]
- 107590124: insulin-like growth factor I, adult form [K05459]
- 107598996: insulin-like growth factor II isoform X1 [K05459]
- 107572396: G2/mitotic-specific cyclin-B1-like [K05868]
- 107595993: G2/mitotic-specific cyclin-B1 [K05868]
- 107596009: G2/mitotic-specific cyclin-B1-like [K05868]
- 107600589: G2/mitotic-specific cyclin-B1-like [K05868]
- pdpk1b (107554309): 3-phosphoinositide-dependent protein kinase 1-like [K06276; EC 2.7.11.1]
- pdpk1a (107565768): 3-phosphoinositide-dependent protein kinase 1-like isoform X1 [K06276; EC 2.7.11.1]
- 107579591: 3-phosphoinositide-dependent protein kinase 1-like [K06276; EC 2.7.11.1]
- cdkn2d (107568380): cyclin-dependent kinase inhibitor 2D [K06623]
- 107573979: cyclin-dependent kinase inhibitor 2D [K06623]
- cdkn1bb (107549588): cyclin-dependent kinase inhibitor 1B-like [K06624]
- cdkn1ba (107553888): cyclin-dependent kinase inhibitor 1B-like [K06624]
- 107558598: cyclin-dependent kinase inhibitor 1B-like [K06624]
- 107590325: cyclin-dependent kinase inhibitor 1B-like [K06624]
- 107562144: cyclin-dependent kinase inhibitor 1A [K06625]
- 107569753: cyclin-dependent kinase inhibitor 1A [K06625]
- 107572358: cyclin-dependent kinase inhibitor 1A [K06625]
- 107601015: cyclin-dependent kinase inhibitor 1A [K06625]
- plk1 (107564476): serine/threonine-protein kinase PLK1 [K06631; EC 2.7.11.21]
- 107590713: serine/threonine-protein kinase PLK1-like [K06631; EC 2.7.11.21]
- 107556775: E3 ubiquitin-protein ligase Mdm2-like [K06643; EC 2.3.2.27]
- mdm2 (107590969): E3 ubiquitin-protein ligase Mdm2 isoform X1 [K06643; EC 2.3.2.27]
- irs4b (107596473): insulin receptor substrate 2-B-like [K07187]
- slc2a4 (107565717): MFS transporter, SP family, solute carrier family 2 (facilitated glucose transporter), member 4 [K07191]
- prkaa2 (107581461): 5'-AMP-activated protein kinase catalytic subunit alpha-2 isoform X1 [K07198; EC 2.7.11.31]
- 107587403: 5'-AMP-activated protein kinase catalytic subunit alpha-1-like [K07198; EC 2.7.11.31]
- 107597029: 5'-AMP-activated protein kinase catalytic subunit alpha-1-like [K07198; EC 2.7.11.31]
- 107597807: 5'-AMP-activated protein kinase catalytic subunit alpha-2-like [K07198; EC 2.7.11.31]
- prkab1b (107554438): 5'-AMP-activated protein kinase subunit beta-1-like [K07199]
- 107567443: 5'-AMP-activated protein kinase subunit beta-1-like [K07199]
- prkag1 (107582314): 5'-AMP-activated protein kinase subunit gamma-1-like isoform X1 [K07200]
- 107593029: 5'-AMP-activated protein kinase subunit gamma-1-like [K07200]
- prkag3b (107596559): 5'-AMP-activated protein kinase subunit gamma-1-like [K07200]
- 107588742: forkhead box protein O1-B-like [K07201]
- ikbkb (107559596): inhibitor of nuclear factor kappa-B kinase subunit beta [K07209; EC 2.7.11.10]
- stk11 (107570363): serine/threonine-protein kinase STK11 [K07298; EC 2.7.11.1]
- 107549277: ras-like protein isoform X1 [K07827]
- 107560753: GTPase HRas-like [K07827]
- 107567516: GTPase HRas-like [K07827]
- 107595236: ras-like protein isoform X1 [K07827]
- 107566814: GTPase NRas [K07828]
- 107598969: GTPase NRas-like [K07828]
- atg12 (107598427): ubiquitin-like protein ATG12 [K08336]
- 107549485: gamma-aminobutyric acid receptor-associated protein-like 1 isoform X1 [K08341]
- 107552995: gamma-aminobutyric acid receptor-associated protein [K08341]
- gabarapl2 (107555691): gamma-aminobutyric acid receptor-associated protein-like 2 [K08341]
- 107560072: gamma-aminobutyric acid receptor-associated protein-like 2 [K08341]
- gabarapb (107561519): gamma-aminobutyric acid receptor-associated protein [K08341]
- 107592288: gamma-aminobutyric acid receptor-associated protein-like [K08341]
- 107598403: gamma-aminobutyric acid receptor-associated protein-like 1 [K08341]
- gabarapa (107599946): gamma-aminobutyric acid receptor-associated protein-like [K08341]
- 107592338: serine/threonine-protein kinase A-Raf-like [K08845; EC 2.7.11.1]
- 107595004: serine/threonine-protein kinase A-Raf-like [K08845; EC 2.7.11.1]
- plk2 (107550293): serine/threonine-protein kinase PLK2 [K08861; EC 2.7.11.21]
- 107588929: serine/threonine-protein kinase PLK2-like [K08861; EC 2.7.11.21]
- 107599807: serine/threonine-protein kinase PLK2-like [K08861; EC 2.7.11.21]
- 107602251: serine/threonine-protein kinase PLK2-like [K08861; EC 2.7.11.21]
- 107557223: serine/threonine-protein kinase PLK3-like [K08862; EC 2.7.11.21]
- 107563563: serine/threonine-protein kinase PLK3-like [K08862; EC 2.7.11.21]
- 107561682: serine/threonine-protein kinase PLK4-like [K08863; EC 2.7.11.21]
- 107586821: serine/threonine-protein kinase PLK4 isoform X1 [K08863; EC 2.7.11.21]
- 107554045: casein kinase I-like [K08960; EC 2.7.11.1]
- csnk1e (107584103): casein kinase I-like [K08960; EC 2.7.11.1]
- 107557420: forkhead box protein G1-like [K09385]
- foxg1c (107557821): forkhead box protein G1-like [K09385]
- 107584590: cyclin G2 [K10146]
- ccng2 (107585401): cyclin G2 [K10146]
- 107551158: G1/S-specific cyclin-D2 [K10151]
- 107563982: G1/S-specific cyclin-D2 [K10151]
- 107572660: G1/S-specific cyclin-D2 [K10151]
- ccnd2a (107575166): G1/S-specific cyclin-D2 [K10151]
- 107579638: G1/S-specific cyclin-D2 [K10151]
- 107583977: G1/S-specific cyclin-D2 [K10151]
- 107593637: F-box only protein 32-like [K10305]
- 107593986: F-box only protein 25-like [K10305]
- 107595486: F-box only protein 32-like isoform X1 [K10305]
- fbxo25 (107598747): F-box only protein 25 isoform X1 [K10305]
- 107564618: V(D)J recombination-activating protein 1-like [K10628; EC 2.3.2.27]
- rag1 (107581862): V(D)J recombination-activating protein 1 [K10628; EC 2.3.2.27]
- 107564622: V(D)J recombination-activating protein 2-like [K10988]
- 107562394: NAD-dependent protein deacetylase sirtuin-1-like [K11411; EC 2.3.1.286]
- 107565065: NAD-dependent protein deacetylase sirtuin-1-like isoform X1 [K11411; EC 2.3.1.286]
- setd7 (107550878): histone-lysine N-methyltransferase SETD7 [K11431; EC 2.1.1.364]
- 107554075: protein arginine N-methyltransferase 1-like [K11434; EC 2.1.1.319]
- prmt1 (107583019): protein arginine N-methyltransferase 1 [K11434; EC 2.1.1.319]
- 107568401: ubiquitin carboxyl-terminal hydrolase 7 [K11838; EC 3.4.19.12]
- usp7 (107590601): ubiquitin carboxyl-terminal hydrolase 7 [K11838; EC 3.4.19.12]
- 107549055: serine/threonine-protein kinase Sgk1-like [K13302; EC 2.7.11.1]
- sgk1 (107571333): serine/threonine-protein kinase Sgk1 [K13302; EC 2.7.11.1]
- 107578381: serine/threonine-protein kinase Sgk1-like [K13302; EC 2.7.11.1]
- 107578731: serine/threonine-protein kinase Sgk1-like [K13302; EC 2.7.11.1]
- 107595908: serine/threonine-protein kinase Sgk1-like [K13302; EC 2.7.11.1]
- sgk2a (107555799): serine/threonine-protein kinase Sgk2-like isoform X1 [K13303; EC 2.7.11.1]
- 107564803: serine/threonine-protein kinase Sgk1-A-like [K13303; EC 2.7.11.1]
- sgk3 (107586697): serine/threonine-protein kinase Sgk3 [K13304; EC 2.7.11.1]
- 107590197: serine/threonine-protein kinase Sgk3-like [K13304; EC 2.7.11.1]
- 107551248: transforming growth factor beta-1-like [K13375]
- 107573058: transforming growth factor beta-1 [K13375]
- tgfb1b (107589304): transforming growth factor beta-1-like [K13375]
- tgfb1a (107598564): transforming growth factor beta-1-like [K13375]
- 107559262: transforming growth factor beta-2-like [K13376]
- tgfb2 (107562423): transforming growth factor beta-2 [K13376]
- tgfb5 (107589143): transforming growth factor beta-2-like [K13376]
- 107598937: transforming growth factor beta-2-like [K13376]
- tgfb3 (107554783): transforming growth factor beta-3 [K13377]
- homer3 (107552708): homer protein homolog 3 isoform X1 [K15010]
- homer1b (107555494): homer protein homolog 1-like [K15010]
- 107569981: homer protein homolog 2-like isoform X1 [K15010]
- 107570957: homer protein homolog 1-like [K15010]
- homer3b (107572947): homer protein homolog 3-like isoform X1 [K15010]
- 107574099: homer protein homolog 1-like [K15010]
- 107587538: homer protein homolog 1-like [K15010]
- homer2 (107595365): homer protein homolog 2-like isoform X1 [K15010]
- 107596280: homer protein homolog 3-like [K15010]
- 107602785: homer protein homolog 3-like [K15010]
- 107553688: BCL2/adenovirus E1B 19 kDa protein-interacting protein 3-like [K15464]
- 107582186: BCL2/adenovirus E1B 19 kDa protein-interacting protein 3-like [K15464]
- 107594543: BCL2/adenovirus E1B 19 kDa protein-interacting protein 3-like [K15464]
- 107579961: B-cell lymphoma 6 protein homolog [K15618]
- bcl6aa (107590655): B-cell lymphoma 6 protein isoform X1 [K15618]
- rbl2 (107555698): retinoblastoma-like protein 2 [K16332]
- 107570020: retinoblastoma-like protein 2 [K16332]
- 107576888: bcl-2-like protein 11 isoform X1 [K16341]
- 107585413: bcl-2-like protein 11 isoform X1 [K16341]
- 107588070: Krueppel-like factor 2 [K17845]
- foxo6a (107551733): forkhead box protein O6-like [K17847]
- agap2 (107593954): Arf-GAP with GTPase, ANK repeat and PH domain-containing protein 2 [K17848]
- 107599465: Arf-GAP with GTPase, ANK repeat and PH domain-containing protein 2 [K17848]
- 107572729: cyclin N-terminal domain-containing protein 2-like isoform X1 [K21770]
- 107586027: G2/mitotic-specific cyclin-B2-like [K21770]
- 107595094: G2/mitotic-specific cyclin-B2-like [K21770]
- 107595096: G2/mitotic-specific cyclin-B2-like [K21770]
- 107562798: G2/mitotic-specific cyclin-B3-like [K21771]
- ccnb3 (107588214): G2/mitotic-specific cyclin-B3-like [K21771]
- 107553101: mothers against decapentaplegic homolog 3 [K23605]
- smad3a (107563442): mothers against decapentaplegic homolog 3 [K23605]
- 107583760: mothers against decapentaplegic homolog 3 [K23605]

The pathway described above: FoxO signaling pathway - Sinocyclocheilus grahami (golden-line barbel)
KEGG pathway sgh04068
Class: Environmental Information Processing > Signal transduction
